MapMan bin: Cellular respiration > oxidative phosphorylation > cytochrome c > CCM cytochrome c maturation system (system I)
Species: Solanum lycopersicum
Database: MapMan bin assignment (PLAZA 5.0)
Identifier: 2.4.4.2
Parent bin: Cellular respiration > oxidative phosphorylation > cytochrome c
Child terms with annotated genes: Cellular respiration > oxidative phosphorylation > cytochrome c > CCM cytochrome c maturation system (system I) > CcmABC complex (6); Cellular respiration > oxidative phosphorylation > cytochrome c > CCM cytochrome c maturation system (system I) > heme chaperone (CcmE) (2); Cellular respiration > oxidative phosphorylation > cytochrome c > CCM cytochrome c maturation system (system I) > apocytochrome-heme assembly complex (14)

Cellular respiration > oxidative phosphorylation > cytochrome c > CCM cytochrome c maturation system (system I) > CcmABC complex (6):
Solyc00g500277.1 orf206 Solyc12g035840.1 Solyc00g500242.1 Solyc11g028160.1 ABCI10

Cellular respiration > oxidative phosphorylation > cytochrome c > CCM cytochrome c maturation system (system I) > heme chaperone (CcmE) (2):
- LOC101244026 (cytochrome c-type biogenesis protein CcmE homolog, mitochondrial)
- LOC101251858 (cytochrome c-type biogenesis protein CcmE homolog, mitochondrial)

Cellular respiration > oxidative phosphorylation > cytochrome c > CCM cytochrome c maturation system (system I) > apocytochrome-heme assembly complex (14):
LOC101265523 Solyc00g049210.1 Solyc00g052430.2 Solyc00g500249.1 Solyc00g500348.1 Solyc02g050290.1 Solyc04g049870.1 Solyc06g065880.1 Solyc08g029270.2 Solyc10g048130.3 Solyc11g063620.2 Solyc11g063630.1 Solyc12g035895.1 Solyc12g035910.1
